A KEGG organism pathway
Organism: Cyanobium sp. NIES-981 (Prokaryotes > Bacteria > Cyanobacteriota > Cyanobium)
The steps and any description are KEGG's general ones. This genome's genes are matched to them by orthology.

Reaction sequence 1:
(1) Pyruvate => (S)-2-Acetolactate. (S)-2-Acetolactate + CO2 <=> 2 Pyruvate (R00226, EC 2.2.1.6). Catalysed by acetolactate synthase I/II/III large subunit: ilvB (CBM981_0834); acetolactate synthase I/III small subunit: ilvH (CBM981_2672).
(2) (S)-2-Acetolactate <=> 3-Hydroxy-3-methyl-2-oxobutanoic acid (R05071, EC 1.1.1.86). Catalysed by ketol-acid reductoisomerase: ilvC (CBM981_1364).
(3) 3-Hydroxy-3-methyl-2-oxobutanoic acid <=> (R)-2,3-Dihydroxy-3-methylbutanoate. (R)-2,3-Dihydroxy-3-methylbutanoate + NADP+ <=> 3-Hydroxy-3-methyl-2-oxobutanoic acid + NADPH + H+ (R04440, EC 1.1.1.86). Catalysed by ketol-acid reductoisomerase: ilvC.
  Alternative to steps 2-3: (S)-2-Acetolactate => (R)-2,3-Dihydroxy-3-methylbutanoate. (R)-2,3-Dihydroxy-3-methylbutanoate + NADP+ <=> (S)-2-Acetolactate + NADPH + H+ (R04439, EC 1.1.1.86). Catalysed by ketol-acid reductoisomerase: ilvC.
(4) (R)-2,3-Dihydroxy-3-methylbutanoate => 3-Methyl-2-oxobutanoic acid. (R)-2,3-Dihydroxy-3-methylbutanoate <=> 3-Methyl-2-oxobutanoic acid + H2O (R04441, EC 4.2.1.9). Catalysed by dihydroxy-acid dehydratase: ilvD (CBM981_0605).
(5) 3-Methyl-2-oxobutanoic acid => L-Valine. L-Valine + 2-Oxoglutarate <=> 3-Methyl-2-oxobutanoic acid + L-Glutamate (R01214, EC 2.6.1.42). Catalysed by branched-chain amino acid aminotransferase: ilvE (CBM981_0565).
(6) New starting compound: 2-Oxobutanoate => (S)-2-Aceto-2-hydroxybutanoate. Pyruvate + 2-Oxobutanoate <=> (S)-2-Aceto-2-hydroxybutanoate + CO2 (R08648, EC 2.2.1.6). Catalysed by acetolactate synthase I/II/III large subunit: ilvB; acetolactate synthase I/III small subunit: ilvH.
(7) (S)-2-Aceto-2-hydroxybutanoate <=> (R)-3-Hydroxy-3-methyl-2-oxopentanoate (R05069, EC 1.1.1.86). Catalysed by ketol-acid reductoisomerase: ilvC.
(8) (R)-3-Hydroxy-3-methyl-2-oxopentanoate <=> (R)-2,3-Dihydroxy-3-methylpentanoate. (R)-2,3-Dihydroxy-3-methylpentanoate + NADP+ <=> (R)-3-Hydroxy-3-methyl-2-oxopentanoate + NADPH + H+ (R05068, EC 1.1.1.86). Catalysed by ketol-acid reductoisomerase: ilvC.
(9) (R)-2,3-Dihydroxy-3-methylpentanoate => (S)-3-Methyl-2-oxopentanoic acid. (R)-2,3-Dihydroxy-3-methylpentanoate <=> (S)-3-Methyl-2-oxopentanoic acid + H2O (R05070, EC 4.2.1.9). Catalysed by dihydroxy-acid dehydratase: ilvD.
(10) (S)-3-Methyl-2-oxopentanoic acid => L-Isoleucine. L-Isoleucine + 2-Oxoglutarate <=> (S)-3-Methyl-2-oxopentanoic acid + L-Glutamate (R02199, EC 2.6.1.42). Catalysed by branched-chain amino acid aminotransferase: ilvE.

Reaction sequence 2:
(1) 3-Methyl-2-oxobutanoic acid + Acetyl-CoA => alpha-Isopropylmalate. alpha-Isopropylmalate + CoA <=> Acetyl-CoA + 3-Methyl-2-oxobutanoic acid + H2O (R01213, EC 2.3.3.13). Catalysed by 2-isopropylmalate synthase: leuA (CBM981_1233).
(2) alpha-Isopropylmalate <=> (2R,3S)-3-Isopropylmalate. alpha-Isopropylmalate <=> 2-Isopropylmaleate + H2O (R03968, EC 4.2.1.33). Catalysed by 3-isopropylmalate/(R)-2-methylmalate dehydratase large subunit: leuC (CBM981_1976); 3-isopropylmalate/(R)-2-methylmalate dehydratase small subunit: leuD (CBM981_1975). Then: (2R,3S)-3-Isopropylmalate <=> 2-Isopropylmaleate + H2O (R04001, EC 4.2.1.33). Catalysed by 3-isopropylmalate/(R)-2-methylmalate dehydratase large subunit: leuC; 3-isopropylmalate/(R)-2-methylmalate dehydratase small subunit: leuD.
(3) (2R,3S)-3-Isopropylmalate => 4-Methyl-2-oxopentanoate. (2R,3S)-3-Isopropylmalate + NAD+ <=> (2S)-2-Isopropyl-3-oxosuccinate + NADH + H+ (R04426, EC 1.1.1.85). Catalysed by 3-isopropylmalate dehydrogenase: leuB (CBM981_0260). Then: 4-Methyl-2-oxopentanoate + CO2 <=> (2S)-2-Isopropyl-3-oxosuccinate (R01652). Non-enzymatic.

Reaction sequence 3 (genes listed for only part of it):
(1) Pyruvate => (R)-2-Methylmalate. Reaction R07399. No gene is listed for this step.
(2) (R)-2-Methylmalate => 2-Methylmaleate. (R)-2-Methylmalate <=> 2-Methylmaleate + H2O (R03896, EC 4.2.1.35). Catalysed by 3-isopropylmalate/(R)-2-methylmalate dehydratase large subunit: leuC; 3-isopropylmalate/(R)-2-methylmalate dehydratase small subunit: leuD.
(3) 2-Methylmaleate => D-erythro-3-Methylmalate. 2-Methylmaleate + H2O <=> D-erythro-3-Methylmalate (R03898, EC 4.2.1.35). Catalysed by 3-isopropylmalate/(R)-2-methylmalate dehydratase large subunit: leuC; 3-isopropylmalate/(R)-2-methylmalate dehydratase small subunit: leuD.
(4) D-erythro-3-Methylmalate => 2-Oxobutanoate. 2-Oxobutanoate + CO2 + NADH + H+ <=> D-erythro-3-Methylmalate + NAD+ (R00994, EC 1.1.1.85). Catalysed by 3-isopropylmalate dehydrogenase: leuB.

Further reactions:
  L-Threonine => 2-Oxobutanoate. L-Threonine <=> 2-Oxobutanoate + Ammonia (R00996, EC 4.3.1.19). Catalysed by threonine dehydratase: ilvA (CBM981_0462).
  L-Leucine <=> 4-Methyl-2-oxopentanoate. L-Leucine + 2-Oxoglutarate <=> 4-Methyl-2-oxopentanoate + L-Glutamate (R01090, EC 2.6.1.42). Catalysed by branched-chain amino acid aminotransferase: ilvE.

This pathway is Valine, leucine and isoleucine biosynthesis - Cyanobium sp. NIES-981.
KEGG pathway cyi00290
Class: Metabolism > Amino acid metabolism

Modules complete in this genome:
  Valine/isoleucine biosynthesis, pyruvate => valine / 2-oxobutanoate => isoleucine (M00019)
  Isoleucine biosynthesis, threonine => 2-oxobutanoate => isoleucine (M00570)
  Leucine biosynthesis, 2-oxoisovalerate => 2-oxoisocaproate (M00432)
